Gut microbiome atlas model msp_0971: Arginine and proline metabolism
Organism: Bacteroides sartorii (metagenomic species pangenome msp_0971)
20 reactions.
The model file names no subsystems; reactions are grouped by the subsystem or pathway that their identifiers have in BiGG, VMH, KEGG or MetaCyc, so a group may be only a fragment of its pathway.

reaction | equation | compartment | EC | gene rule | PMID
rxn00183: L-Glutamate 5-semialdehyde:NAD+ oxidoreductase | H2O + NAD + L-Glutamate5-semialdehyde => NADH + L-Glutamate + 2 H+ | cytosol | 1.5.1.12 | - | -
rxn00179: ATP:L-glutamate 5-phosphotransferase | ATP + L-Glutamate + H+ <=> ADP + L-Glutamyl 5-phosphate | cytosol | 2.7.2.11 | - | -
rxn02373: L-Glutamate-5-semialdehyde:NADP+ 5-oxidoreductase (phosphorylationg) | NADP + Phosphate + L-Glutamate5-semialdehyde <=> NADPH + L-Glutamyl 5-phosphate | cytosol | 1.2.1.41 | - | -
rxn01637: N2-Acetyl-L-ornithine:2-oxoglutarate aminotransferase | 2-Oxoglutarate + N-Acetylornithine <=> L-Glutamate + 2-Acetamido-5-oxopentanoate | cytosol | 2.6.1.11 | - | -
rxn00405: L-Arginine carboxy-lyase | L-Arginine + H+ => CO2 + Agmatine | cytosol | 4.1.1.19 | - | -
rxn01029: Agmatine iminohydrolase | H2O + Agmatine => NH3 + N-Carbamoylputrescine | cytosol | 3.5.3.12 | - | -
rxn00853: N-Carbamoylputrescine amidohydrolase | H2O + 2 H+ + N-Carbamoylputrescine => CO2 + NH3 + Putrescine | cytosol | 3.5.1.53 | - | -
rxn00855: Acetyl-CoA:alkane-alpha,omega-diamine N-acetyltransferase | Acetyl-CoA + Putrescine => CoA + H+ + N-Acetylputrescine | cytosol | 2.3.1.57 | - | -
rxn00469: N2-Acetyl-L-ornithine amidohydrolase | H2O + N-Acetylornithine => Acetate + Ornithine | cytosol | 3.5.1.14, 3.5.1.16 | - | -
rxn00929: L-Proline:NAD+ 5-oxidoreductase | NAD + L-Proline <=> NADH + H+ + 1-Pyrroline-5-carboxylate | cytosol | 1.5.1.2 | - | -
rxn00931: L-Proline:NADP+ 5-oxidoreductase | NADP + L-Proline <=> NADPH + H+ + 1-Pyrroline-5-carboxylate | cytosol | 1.5.1.2 | - | -
rxn01917: ATP:N-acetyl-L-glutamate 5-phosphotransferase | ATP + H+ + N-Acetyl-L-glutamate <=> ADP + n-acetylglutamyl-phosphate | cytosol | 2.7.2.8 | - | -
rxn02029: 5-Aminopentanoate:lipoate oxidoreductase (cyclizing) | H+ + D-Proline + Dihydrolipoate => 5-Aminopentanoate + Lipoate | cytosol | 1.4.1.12, 1.21.4.1 | - | -
rxn02356: trans-4-Hydroxy-L-proline:NAD+ 5-oxidoreductase | NAD + trans-4-Hydroxy-L-proline <=> NADH + H+ + 3-Hydroxy-L-1-pyrroline-5-carboxylate | cytosol | 1.5.1.2, 1.5.1.12 | - | -
rxn02358: trans-4-Hydroxy-L-proline:NADP+ 5-oxidoreductase | NADP + trans-4-Hydroxy-L-proline <=> NADPH + H+ + 3-Hydroxy-L-1-pyrroline-5-carboxylate | cytosol | 1.5.1.2, 1.5.1.12 | - | -
rxn03424: L-erythro-4-Hydroxyglutamate:NAD+ oxidoreductase | H2O + NAD + L-4-Hydroxyglutamatesemialdehyde => NADH + 2 H+ + 4-Hydroxy-L-glutamate | cytosol | 1.5.1.12, 1.5.99.8 | - | -
rxn03071: L-1-Pyrroline-3-hydroxy-5-carboxylate:NAD+ oxidoreductase | NADH + H+ + 4-Hydroxy-L-glutamate => 2 H2O + NAD + 3-Hydroxy-L-1-pyrroline-5-carboxylate | cytosol | 1.5.1.12 | - | -
rxn03072: L-1-Pyrroline-3-hydroxy-5-carboxylate:NADP+ oxidoreductase | NADPH + H+ + 4-Hydroxy-L-glutamate => 2 H2O + NADP + 3-Hydroxy-L-1-pyrroline-5-carboxylate | cytosol | 1.5.1.12 | - | -
rxn05124 | H2O + O2 + gamma-L-Glutamylputrescine => NH3 + H2O2 + gamma-glutamyl-gamma-butyraldehyde | cytosol | 1.4.3.- | - | -
rxn14372: carbamoyl-phosphate:N2-succinyl-L-ornithine carbamoyltransferase | Carbamoylphosphate + N2-Succinyl-L-ornithine <=> Phosphate + N-Succinyl-L-citrulline | cytosol | 2.1.3.11 | - | -